Pathway: Purine metabolism - Neisseria lactamica
KEGG pathway nla00230
Organism: Neisseria lactamica (Prokaryotes > Bacteria > Betaproteobacteria > Neisseria)
Projected from a reference pathway through KEGG orthologs, so not all of it need apply to this organism.
Class: Metabolism > Nucleotide metabolism

## De novo purine biosynthesis, PRPP + glutamine => IMP (module M00048, complete in this genome)
(1) 5-Phospho-alpha-D-ribose 1-diphosphate + L-Glutamine => 5-Phosphoribosylamine. 5-Phosphoribosylamine + Diphosphate + L-Glutamate <=> L-Glutamine + 5-Phospho-alpha-D-ribose 1-diphosphate + H2O (R01072, EC 2.4.2.14). Catalysed by amidophosphoribosyltransferase: purF (NLA_15460).
(2) 5-Phosphoribosylamine => 5'-Phosphoribosylglycinamide. ATP + 5-Phosphoribosylamine + Glycine <=> ADP + Orthophosphate + 5'-Phosphoribosylglycinamide (R04144, EC 6.3.4.13). Catalysed by phosphoribosylamine---glycine ligase: purD (NLA_20430).
(3) 5'-Phosphoribosylglycinamide => 5'-Phosphoribosyl-N-formylglycinamide. 10-Formyltetrahydrofolate + 5'-Phosphoribosylglycinamide <=> Tetrahydrofolate + 5'-Phosphoribosyl-N-formylglycinamide (R04325, EC 2.1.2.2). Catalysed by phosphoribosylglycinamide formyltransferase 1: purN (NLA_7170).
(4) 5'-Phosphoribosyl-N-formylglycinamide => 2-(Formamido)-N1-(5'-phosphoribosyl)acetamidine. ATP + 5'-Phosphoribosyl-N-formylglycinamide + L-Glutamine + H2O <=> ADP + Orthophosphate + 2-(Formamido)-N1-(5'-phosphoribosyl)acetamidine + L-Glutamate (R04463, EC 6.3.5.3). Catalysed by phosphoribosylformylglycinamidine synthase: purL (NLA_19380).
(5) 2-(Formamido)-N1-(5'-phosphoribosyl)acetamidine => Aminoimidazole ribotide. ATP + 2-(Formamido)-N1-(5'-phosphoribosyl)acetamidine <=> ADP + Orthophosphate + Aminoimidazole ribotide (R04208, EC 6.3.3.1). Catalysed by phosphoribosylformylglycinamidine cyclo-ligase: purM (NLA_10580).
(6) Aminoimidazole ribotide => 5-Carboxyamino-1-(5-phospho-D-ribosyl)imidazole. ATP + Aminoimidazole ribotide + HCO3- <=> ADP + Orthophosphate + 5-Carboxyamino-1-(5-phospho-D-ribosyl)imidazole (R07404, EC 6.3.4.18). Catalysed by 5-(carboxyamino)imidazole ribonucleotide synthase: purK (NLA_9360).
(7) 5-Carboxyamino-1-(5-phospho-D-ribosyl)imidazole <=> 1-(5-Phospho-D-ribosyl)-5-amino-4-imidazolecarboxylate (R07405, EC 5.4.99.18). Catalysed by 5-(carboxyamino)imidazole ribonucleotide mutase: purE (NLA_12530).
(8) 1-(5-Phospho-D-ribosyl)-5-amino-4-imidazolecarboxylate <=> 1-(5'-Phosphoribosyl)-5-amino-4-(N-succinocarboxamide)-imidazole. ATP + 1-(5-Phospho-D-ribosyl)-5-amino-4-imidazolecarboxylate + L-Aspartate <=> ADP + Orthophosphate + 1-(5'-Phosphoribosyl)-5-amino-4-(N-succinocarboxamide)-imidazole (R04591, EC 6.3.2.6). Catalysed by phosphoribosylaminoimidazole-succinocarboxamide synthase: purC (NLA_14730).
(9) 1-(5'-Phosphoribosyl)-5-amino-4-(N-succinocarboxamide)-imidazole <=> 1-(5'-Phosphoribosyl)-5-amino-4-imidazolecarboxamide. 1-(5'-Phosphoribosyl)-5-amino-4-(N-succinocarboxamide)-imidazole <=> Fumarate + 1-(5'-Phosphoribosyl)-5-amino-4-imidazolecarboxamide (R04559, EC 4.3.2.2). Catalysed by adenylosuccinate lyase: purB (NLA_19790).
(10) 1-(5'-Phosphoribosyl)-5-amino-4-imidazolecarboxamide => 1-(5'-Phosphoribosyl)-5-formamido-4-imidazolecarboxamide. 10-Formyltetrahydrofolate + 1-(5'-Phosphoribosyl)-5-amino-4-imidazolecarboxamide <=> Tetrahydrofolate + 1-(5'-Phosphoribosyl)-5-formamido-4-imidazolecarboxamide (R04560, EC 2.1.2.3). Catalysed by phosphoribosylaminoimidazolecarboxamide formyltransferase / IMP cyclohydrolase: purH (NLA_5190).
(11) 1-(5'-Phosphoribosyl)-5-formamido-4-imidazolecarboxamide <=> IMP. IMP + H2O <=> 1-(5'-Phosphoribosyl)-5-formamido-4-imidazolecarboxamide (R01127, EC 3.5.4.10). Catalysed by phosphoribosylaminoimidazolecarboxamide formyltransferase / IMP cyclohydrolase: purH.

## Guanine ribonucleotide biosynthesis, IMP => GDP,GTP (module M00050, complete in this genome)
(1) IMP => Xanthosine 5'-phosphate. IMP + NAD+ + H2O <=> Xanthosine 5'-phosphate + NADH + H+ (R01130, EC 1.1.1.205). Catalysed by IMP dehydrogenase: guaB (NLA_9990).
(2) Xanthosine 5'-phosphate => GMP. ATP + Xanthosine 5'-phosphate + Ammonia <=> AMP + Diphosphate + GMP (R01230, EC 6.3.5.2). Catalysed by GMP synthase (glutamine-hydrolysing): guaA (NLA_18660). Alternatively: ATP + Xanthosine 5'-phosphate + L-Glutamine + H2O <=> AMP + Diphosphate + GMP + L-Glutamate (R01231, EC 6.3.5.2). Catalysed by GMP synthase (glutamine-hydrolysing): guaA.
(3) GMP <=> GDP. ATP + GMP <=> ADP + GDP (R00332, EC 2.7.4.8). Catalysed by guanylate kinase: gmk (NLA_6220).
(4) GDP <=> GTP. ATP + GDP <=> ADP + GTP (R00330, EC 2.7.4.6). Catalysed by nucleoside-diphosphate kinase: ndk (NLA_11420).

## Adenine ribonucleotide biosynthesis, IMP => ADP,ATP (module M00049, complete in this genome)
(1) IMP => N6-(1,2-Dicarboxyethyl)-AMP. GTP + IMP + L-Aspartate <=> GDP + Orthophosphate + N6-(1,2-Dicarboxyethyl)-AMP (R01135, EC 6.3.4.4). Catalysed by adenylosuccinate synthase: purA (NLA_14160).
(2) N6-(1,2-Dicarboxyethyl)-AMP => AMP. N6-(1,2-Dicarboxyethyl)-AMP <=> Fumarate + AMP (R01083, EC 4.3.2.2). Catalysed by adenylosuccinate lyase: purB.
(3) AMP <=> ADP. ATP + AMP <=> 2 ADP (R00127, EC 2.7.4.3). Catalysed by adenylate kinase: adk (NLA_14140).
(4) ADP <=> ATP. ATP + NDP <=> ADP + Nucleoside triphosphate (R00331, EC 2.7.4.6). Catalysed by nucleoside-diphosphate kinase: ndk.

## Deoxyribonucleotide biosynthesis, ADP/GDP/CDP/UDP => dATP/dGTP/dCTP/dUTP (module M00053, complete in this genome)
(1) ADP => dADP. dADP + Thioredoxin disulfide + H2O <=> Thioredoxin + ADP (R02017, EC 1.17.4.1). Catalysed by ribonucleoside-diphosphate reductase alpha chain: nrdA (NLA_11270); ribonucleoside-diphosphate reductase beta chain: nrdB (NLA_11250).
(2) dADP <=> dATP. ATP + dADP <=> ADP + dATP (R01137, EC 2.7.4.6). Catalysed by nucleoside-diphosphate kinase: ndk.
(3) New starting compound: GDP => dGDP. dGDP + Thioredoxin disulfide + H2O <=> GDP + Thioredoxin (R02019, EC 1.17.4.1). Catalysed by ribonucleoside-diphosphate reductase alpha chain: nrdA; ribonucleoside-diphosphate reductase beta chain: nrdB.
(4) dGDP <=> dGTP. ATP + dGDP <=> ADP + dGTP (R01857, EC 2.7.4.6). Catalysed by nucleoside-diphosphate kinase: ndk.
(5) New starting compound: CDP => dCDP. dCDP + Thioredoxin disulfide + H2O <=> Thioredoxin + CDP (R02024, EC 1.17.4.1). Catalysed by ribonucleoside-diphosphate reductase alpha chain: nrdA; ribonucleoside-diphosphate reductase beta chain: nrdB.
(6) dCDP => dCTP. ATP + dCDP <=> ADP + dCTP (R02326, EC 2.7.4.6). Catalysed by nucleoside-diphosphate kinase: ndk.
(7) New starting compound: UDP => dUDP. dUDP + Thioredoxin disulfide + H2O <=> Thioredoxin + UDP (R02018, EC 1.17.4.1). Catalysed by ribonucleoside-diphosphate reductase alpha chain: nrdA; ribonucleoside-diphosphate reductase beta chain: nrdB.
(8) dUDP => dUTP. ATP + dUDP <=> ADP + dUTP (R02331, EC 2.7.4.6). Catalysed by nucleoside-diphosphate kinase: ndk.

## Adenine ribonucleotide degradation, AMP => Urate (module M00958, partly present)
(1) AMP => IMP. Reaction R00181. No gene is listed for this step.
(2) IMP => Inosine. IMP + H2O <=> Inosine + Orthophosphate (R01126, EC 3.1.3.5). Catalysed by 5'/3'-nucleotidase: surE (NLA_7890).
(3) From the substrate of step 1: AMP => Adenosine. AMP + H2O <=> Adenosine + Orthophosphate (R00183, EC 3.1.3.5). Catalysed by 5'/3'-nucleotidase: surE.
(4) Adenosine => Inosine. Adenosine + H2O <=> Inosine + Ammonia (R01560, EC 3.5.4.4). Catalysed by purine-nucleoside/S-methyl-5'-thioadenosine phosphorylase / adenosine deaminase: NLA_15280.
(5) Inosine <=> Hypoxanthine. Inosine + Orthophosphate <=> Hypoxanthine + alpha-D-Ribose 1-phosphate (R01863, EC 2.4.2.1). Catalysed by purine-nucleoside/S-methyl-5'-thioadenosine phosphorylase / adenosine deaminase: NLA_15280.
(6) Hypoxanthine => Xanthine. Reaction R01768 or R01769. No gene is listed for this step.
(7) Xanthine => Urate. Reaction R02103 or R02107. No gene is listed for this step.

## Guanine ribonucleotide degradation, GMP => Urate (module M00959, partly present)
(1) GMP => Guanosine. GMP + H2O <=> Guanosine + Orthophosphate (R01227, EC 3.1.3.5). Catalysed by 5'/3'-nucleotidase: surE.
(2) Guanosine <=> Guanine. Guanosine + Orthophosphate <=> Guanine + alpha-D-Ribose 1-phosphate (R02147, EC 2.4.2.1). Catalysed by purine-nucleoside/S-methyl-5'-thioadenosine phosphorylase / adenosine deaminase: NLA_15280.
(3) Guanine => Xanthine. Reaction R01676. No gene is listed for this step.
(4) Xanthine => Urate. Reaction R02103 or R02107. No gene is listed for this step.

## Further reactions
D-Ribose 5-phosphate => 5-Phospho-alpha-D-ribose 1-diphosphate. ATP + D-Ribose 5-phosphate <=> AMP + 5-Phospho-alpha-D-ribose 1-diphosphate (R01049, EC 2.7.6.1). Catalysed by ribose-phosphate pyrophosphokinase: prsA (NLA_13660).
1-(5'-Phosphoribosyl)-5-amino-4-imidazolecarboxamide <=> 5-Amino-4-imidazolecarboxyamide. 1-(5'-Phosphoribosyl)-5-amino-4-imidazolecarboxamide + Diphosphate <=> 5-Amino-4-imidazolecarboxyamide + 5-Phospho-alpha-D-ribose 1-diphosphate (R04378, EC 2.4.2.7). Catalysed by adenine phosphoribosyltransferase: apt (NLA_6210).
Hypoxanthine => IMP. IMP + Diphosphate <=> Hypoxanthine + 5-Phospho-alpha-D-ribose 1-diphosphate (R01132, EC 2.4.2.8). Catalysed by hypoxanthine phosphoribosyltransferase: hpt (NLA_2780).
dAMP <=> dADP. ATP + dAMP <=> ADP + dADP (R01547, EC 2.7.4.3). Catalysed by adenylate kinase: adk.
dAMP <=> Deoxyadenosine. dAMP + H2O <=> Deoxyadenosine + Orthophosphate (R02088, EC 3.1.3.5). Catalysed by 5'/3'-nucleotidase: surE.
AMP <=> Adenine. AMP + Diphosphate <=> Adenine + 5-Phospho-alpha-D-ribose 1-diphosphate (R00190, EC 2.4.2.7). Catalysed by adenine phosphoribosyltransferase: apt.
Adenosine <=> Adenine. Adenosine + Orthophosphate <=> Adenine + alpha-D-Ribose 1-phosphate (R01561, EC 2.4.2.1). Catalysed by purine-nucleoside/S-methyl-5'-thioadenosine phosphorylase / adenosine deaminase: NLA_15280.
Xanthine => Xanthosine 5'-phosphate. Xanthosine 5'-phosphate + Diphosphate <=> Xanthine + 5-Phospho-alpha-D-ribose 1-diphosphate (R02142, EC 2.4.2.8). Catalysed by hypoxanthine phosphoribosyltransferase: hpt.
Xanthosine 5'-phosphate => Xanthosine. Xanthosine 5'-phosphate + H2O <=> Xanthosine + Orthophosphate (R02719, EC 3.1.3.5). Catalysed by 5'/3'-nucleotidase: surE.
P1,P4-Bis(5'-adenosyl)tetraphosphate => ADP. P1,P4-Bis(5'-adenosyl)tetraphosphate + H2O <=> 2 ADP (R00125, EC 3.6.1.41). Catalysed by bis(5'-nucleosyl)-tetraphosphatase (symmetrical): apaH (NLA_15810).
Guanine => GMP. GMP + Diphosphate <=> Guanine + 5-Phospho-alpha-D-ribose 1-diphosphate (R01229, EC 2.4.2.8). Catalysed by hypoxanthine phosphoribosyltransferase: hpt.
dGTP => dGMP. dGTP + H2O <=> dGMP + Diphosphate (R01855, EC 3.6.1.-). Catalysed by XTP/dITP diphosphohydrolase: NLA_15930.
dGMP <=> Deoxyguanosine. dGMP + H2O <=> Deoxyguanosine + Orthophosphate (R01968, EC 3.1.3.5). Catalysed by 5'/3'-nucleotidase: surE.
dGMP <=> dGDP. ATP + dGMP <=> ADP + dGDP (R02090, EC 2.7.4.8). Catalysed by guanylate kinase: gmk.
N6-Succino-2-amino-2'-deoxyadenylate => dZMP. N6-Succino-2-amino-2'-deoxyadenylate <=> dZMP + Fumarate (R12851, EC 4.3.2.2). Catalysed by adenylosuccinate lyase: purB.
dZMP => dZDP. dZMP + ATP <=> dZDP + ADP (R12852, EC 2.7.4.8). Catalysed by guanylate kinase: gmk.
dZDP => dZTP. dZDP + ATP <=> dZTP + ADP (R12853, EC 2.7.4.6). Catalysed by nucleoside-diphosphate kinase: ndk.
GTP => Guanosine 3'-diphosphate 5'-triphosphate. ATP + GTP <=> AMP + Guanosine 3'-diphosphate 5'-triphosphate (R00429, EC 2.7.6.5). Catalysed by GTP pyrophosphokinase: relA (NLA_5380); GTP diphosphokinase / guanosine-3',5'-bis(diphosphate) 3'-diphosphatase: spoT (NLA_6240).
Guanosine 3'-diphosphate 5'-triphosphate <=> Guanosine 3',5'-bis(diphosphate). Guanosine 3'-diphosphate 5'-triphosphate + H2O <=> Guanosine 3',5'-bis(diphosphate) + Orthophosphate (R03409, EC 3.6.1.11, 3.6.1.40). Catalysed by exopolyphosphatase / guanosine-5'-triphosphate,3'-diphosphate pyrophosphatase: NLA_8050.
Guanosine 3',5'-bis(diphosphate) <=> GDP. Guanosine 3',5'-bis(diphosphate) + H2O <=> GDP + Diphosphate (R00336, EC 3.1.7.2). Catalysed by GTP diphosphokinase / guanosine-3',5'-bis(diphosphate) 3'-diphosphatase: spoT.
IDP <=> ITP. ATP + IDP <=> ADP + ITP (R00722, EC 2.7.4.6). Catalysed by nucleoside-diphosphate kinase: ndk.
ITP => IMP. ITP + H2O <=> IMP + Diphosphate (R00720, EC 3.6.1.66). Catalysed by XTP/dITP diphosphohydrolase: NLA_15930.
ADP-ribose => D-Ribose 5-phosphate. ADP-ribose + H2O <=> AMP + D-Ribose 5-phosphate (R01054, EC 3.6.1.13, 3.6.1.-). Catalysed by ADP-ribose diphosphatase: NLA_9490.
alpha-D-Ribose 1-phosphate <=> D-Ribose 5-phosphate (R01057, EC 5.4.2.2). Catalysed by phosphomannomutase / phosphoglucomutase: pgm (NLA_14390).
XTP => Xanthosine 5'-phosphate. XTP + H2O <=> Xanthosine 5'-phosphate + Diphosphate (R02720, EC 3.6.1.66). Catalysed by XTP/dITP diphosphohydrolase: NLA_15930.
dIDP <=> dITP. ATP + dIDP <=> ADP + dITP (R03530, EC 2.7.4.6). Catalysed by nucleoside-diphosphate kinase: ndk.
dITP => 2'-Deoxyinosine 5'-phosphate. dITP + H2O <=> 2'-Deoxyinosine 5'-phosphate + Diphosphate (R03531, EC 3.6.1.66). Catalysed by XTP/dITP diphosphohydrolase: NLA_15930.
3'-AMP => Adenosine. 3'-AMP + H2O <=> Adenosine + Orthophosphate (R01562, EC 3.1.3.6). Catalysed by 5'/3'-nucleotidase: surE.
Guanosine 3'-phosphate => Guanosine. Guanosine 3'-phosphate + H2O <=> Guanosine + Orthophosphate (R02148, EC 3.1.3.6). Catalysed by 5'/3'-nucleotidase: surE.
Sulfate => Adenylyl sulfate. ATP + Sulfate <=> Diphosphate + Adenylyl sulfate (R00529, EC 2.7.7.4). Catalysed by sulfate adenylyltransferase subunit 1: cysN (NLA_9900); sulfate adenylyltransferase subunit 2: cysD (NLA_9910).

## Modules complete in this genome
De novo purine biosynthesis, PRPP + glutamine => IMP (M00048)
Adenine ribonucleotide biosynthesis, IMP => ADP,ATP (M00049)
Guanine ribonucleotide biosynthesis, IMP => GDP,GTP (M00050)
Deoxyribonucleotide biosynthesis, ADP/GDP/CDP/UDP => dATP/dGTP/dCTP/dUTP (M00053)
PRPP biosynthesis, ribose-5P => PRPP (M00005)
